# Eid3
Organism: Mus musculus (translated from human by orthology)
Identifier: Q3V124
Protein name: EP300-interacting inhibitor of differentiation 3

Regulation collected from pathway and interaction resources:
- E2f4 (Transcription factor E2F4) regulates transcription of Eid3 [HTRIdb; PMID 17531812]
- Kmt5b (Histone-lysine N-methyltransferase KMT5B) induces transcription of Eid3 [SIGNOR; PMID 23720823]
- Binding partners, no direction known: Appbp2 [HPRD, SPIKE; PMID 16189514]; Nscme3l [HINT, IntAct, Lit-BM-17; PMID 21364888, 32389690, 33961781, 26186194]; Nsmce3 [HINT, IntAct, Lit-BM-17; PMID 21364888, 32389690, 33961781, 26186194]; Smc5 [HINT, IntAct; PMID 32389690, 33961781]